# Protein modification > phosphorylation > protein serine/threonine phosphatase superfamily > PPP Fe-Zn-dependent phosphatase families > PP2A-class  phosphatase complexes

Organism: Magnolia biondii
Source: MapMan bin assignment (PLAZA 5.0)

Protein modification > phosphorylation > protein serine/threonine phosphatase superfamily > PPP Fe-Zn-dependent phosphatase families > PP2A-class  phosphatase complexes > scaffold component A (2):
- MBI16_g23307_MAGBIO
- MBI14_g22129_MAGBIO

Protein modification > phosphorylation > protein serine/threonine phosphatase superfamily > PPP Fe-Zn-dependent phosphatase families > PP2A-class  phosphatase complexes > regulatory component B (3):
MBI16_g08577_MAGBIO, MBI16_g05478_MAGBIO, MBI04_g11705_MAGBIO

Protein modification > phosphorylation > protein serine/threonine phosphatase superfamily > PPP Fe-Zn-dependent phosphatase families > PP2A-class  phosphatase complexes > regulatory component B1 (7):
- MBI01_g12683_MAGBIO
- MBI04_g13674_MAGBIO
- MBI04_g35348_MAGBIO
- MBI06_g35147_MAGBIO
- MBI09_g21218_MAGBIO
- MBI11_g16647_MAGBIO
- MBI19_g42194_MAGBIO

Protein modification > phosphorylation > protein serine/threonine phosphatase superfamily > PPP Fe-Zn-dependent phosphatase families > PP2A-class  phosphatase complexes > regulatory component B2 (4):
MBI10_g13804_MAGBIO MBI15_g06461_MAGBIO MBI16_g17115_MAGBIO MBI18_g01976_MAGBIO

Protein modification > phosphorylation > protein serine/threonine phosphatase superfamily > PPP Fe-Zn-dependent phosphatase families > PP2A-class  phosphatase complexes > catalytic component C (2):
MBI04_g09735_MAGBIO, MBI05_g23634_MAGBIO

Identifier: 18.4.25.1.2
Parent bin: Protein modification > phosphorylation > protein serine/threonine phosphatase superfamily > PPP Fe-Zn-dependent phosphatase families
Child terms with annotated genes: Protein modification > phosphorylation > protein serine/threonine phosphatase superfamily > PPP Fe-Zn-dependent phosphatase families > PP2A-class  phosphatase complexes > scaffold component A (2); Protein modification > phosphorylation > protein serine/threonine phosphatase superfamily > PPP Fe-Zn-dependent phosphatase families > PP2A-class  phosphatase complexes > regulatory component B (3); Protein modification > phosphorylation > protein serine/threonine phosphatase superfamily > PPP Fe-Zn-dependent phosphatase families > PP2A-class  phosphatase complexes > regulatory component B1 (7); Protein modification > phosphorylation > protein serine/threonine phosphatase superfamily > PPP Fe-Zn-dependent phosphatase families > PP2A-class  phosphatase complexes > regulatory component B2 (4); Protein modification > phosphorylation > protein serine/threonine phosphatase superfamily > PPP Fe-Zn-dependent phosphatase families > PP2A-class  phosphatase complexes > catalytic component C (2)
